Propanoate metabolism in Streptomyces flavidovirens DSM 40150
Subsystem of EMBL GEMs Streptomyces flavidovirens DSM 40150, a genome-scale metabolic model of Streptomyces flavidovirens DSM 40150. It holds 3 reactions and 9 genes.
The model file names no subsystems; reactions are grouped by the subsystem or pathway that their identifiers have in BiGG, VMH, KEGG or MetaCyc, so a group may be only a fragment of its pathway.

- ATP + CoA + Propionate (n-C3:0) => AMP + Propanoyl-CoA + Diphosphate in the cytosol. Acetyl-CoA synthase (propionate) (EC 6.2.1.17), encoded by WP_028812873.1 or WP_028813997.1 or WP_037647388.1.
- ATP + Bicarbonate + Propanoyl-CoA => ADP + H+ + (S)-Methylmalonyl-CoA + Phosphate in the cytosol. Propionyl-CoA carboxylase (EC 6.4.1.3), encoded by WP_028810355.1 or (WP_028811053.1 and WP_028811054.1) or (WP_028811053.1 and WP_028811555.1) or (WP_028811054.1 and WP_028812179.1).
- CoA + NAD+ + (S)-Methylmalonate semialdehyde => CO2 + NADH + Propanoyl-CoA in the cytosol. (S)-Methylmalonate semialdehyde:NAD+ oxidoreductase (CoA-propanoylating) (EC 1.2.1.27), encoded by WP_028811521.1.